L-phenylalanine degradation in Gelidibacter algens

Class: Amino-acid degradation. Proteins placed by automatic annotation (unreviewed entries).

Other members. Genes: LX77_01826 (A0A1A7R450)
